# Homologous recombination - Priestia aryabhattai
KEGG pathway parh03440
Organism: Priestia aryabhattai (Prokaryotes > Bacteria > Bacilli > Priestia)
Genes are placed on KEGG's reference pathway by orthology. The organism may not use every step.
Only part of this genome's gene assignments is listed here.
Class: Genetic Information Processing > Replication and repair

## Genes
* pnp (I5S86_04555): polyribonucleotide nucleotidyltransferase [K00962; EC 2.7.7.8]
* ruvC (I5S86_22490): crossover junction endodeoxyribonuclease RuvC [K01159; EC 3.1.21.10]
* dnaB (I5S86_26030): replicative DNA helicase [K02314; EC 5.6.2.3]
* dnaB (I5S86_28760): replicative DNA helicase [K02314; EC 5.6.2.3]
* polA (I5S86_00275): DNA polymerase I [K02335; EC 2.7.7.7]
* dnaE (I5S86_23025): DNA polymerase III subunit alpha [K02337; EC 2.7.7.7]
* dnaN (I5S86_00770): DNA polymerase III subunit beta [K02338; EC 2.7.7.7]
* I5S86_04020: DNA polymerase III subunit delta [K02340; EC 2.7.7.7]
* dnaX (I5S86_20755): DNA polymerase III subunit gamma/tau [K02343; EC 2.7.7.7]
* I5S86_18695: single-stranded DNA-binding protein [K03111]
* ruvB (I5S86_22480): holliday junction DNA helicase RuvB [K03551; EC 5.6.2.4]
* recX (I5S86_22655): regulatory protein [K03565]
* recD (I5S86_04765): exodeoxyribonuclease V alpha subunit [K03581; EC 3.1.11.5]
* recB (I5S86_04760): exodeoxyribonuclease V beta subunit [K03582; EC 3.1.11.5]
* recC (I5S86_04755): exodeoxyribonuclease V gamma subunit [K03583; EC 3.1.11.5]
* recO (I5S86_06420): DNA repair protein RecO (recombination protein O) [K03584]
* recF (I5S86_00775): DNA replication and repair protein RecF [K03629]
* recN (I5S86_04435): DNA repair protein RecN (Recombination protein N) [K03631]
* recQ (I5S86_21770): ATP-dependent DNA helicase RecQ [K03654; EC 5.6.2.4]
* recG (I5S86_01530): ATP-dependent DNA helicase RecG [K03655; EC 5.6.2.4]
* I5S86_02775: primosomal protein N' [K04066; EC 5.6.2.4]
* recR (I5S86_20745): recombination protein RecR [K06187]
* recJ (I5S86_23375): single-stranded-DNA-specific exonuclease [K07462; EC 3.1.-.-]
